EMBL GEMs Spiroplasma cantharicola CC 1: Pyrimidine metabolism
Organism: Spiroplasma cantharicola CC 1
4 reactions and 3 genes.
The model file names no subsystems; reactions are grouped by the subsystem or pathway that their identifiers have in BiGG, VMH, KEGG or MetaCyc, so a group may be only a fragment of its pathway.

reaction | equation | compartment | EC | gene rule | PMID
DCMPDA: DCMP deaminase | DCMP + H+ + H2O <=> DUMP + Ammonium | cytosol | 3.5.4.12 | WP_053946416.1 | -
PYNP1: Pyrimidine-nucleoside phosphorylase (cytosine) | Cytosine + Alpha-D-Ribose 1-phosphate => Cytidine + Phosphate | cytosol | 2.4.2.2 | WP_053946410.1 | -
ITCY: ITP:cytidine 5'-phosphotransferase | Cytidine + ITP => CMP + H+ + IDP | cytosol | 2.7.1.48 | WP_053946144.1 | -
URIK3: Uridine kinase (ITP:Uridine) | ITP + Uridine => H+ + IDP + UMP | cytosol | 2.7.1.48 | WP_053946144.1 | -